Organism: Drosophila melanogaster
EC: 2.4.1.-; 2.4.1.244

Reactions catalysed
Lactosylceramide (d18:1/12:0) + Uridine 5'-diphosphate <= Glucosylceramide + Uridine diphosphate glucose

Enzyme or complex: Beta-1,4-galactosyltransferase 6 (Beta4GalNAcTA, beta4GalNAcTA, UniProt Q7KN92)